PpGpp biosynthesis in Thermotalea metallivorans

Class: Purine metabolism. Proteins placed by automatic annotation (unreviewed entries).

Sub-pathway: ppGpp from GTP
Step 1 of 2: GTP diphosphokinase (EC 2.7.6.5). Genes: relA (AN619_05210, A0A140L8W9)
  GTP + ATP = guanosine 3'-diphosphate 5'-triphosphate + AMP [RHEA:22088]

Not placed at a step:
Other members. Genes: yjbM (AN619_26110, A0A140L0M1)
